# Solute transport > primary active transport > VHP PPase family > proton-translocating pyrophosphatase (VHP2)

Organism: Cenchrus purpureus
Source: MapMan bin assignment (PLAZA 5.0)

Genes assigned to this bin (2):
- GWHGAORA002674
- GWHGAORA018350

Identifier: 24.1.4.2
Parent bin: Solute transport > primary active transport > VHP PPase family
